# Carbon fixation pathways in prokaryotes - Kutzneria buriramensis
KEGG pathway kbr00720
Organism: Kutzneria buriramensis (Prokaryotes > Bacteria > Actinomycetota > Kutzneria)
Derived from the reference map by orthology, which does not show that the pathway is active here.
Only part of this genome's gene assignments is listed here.
Class: Metabolism > Energy metabolism

Carbon fixation is an important pathway for autotrophs living in various environments. Plants and cyanobacteria fix CO2 as organic compounds using solar energy mainly by the reductive pentose phosphate cycle (also called Calvin cycle, Calvin-Benson cycle, or Calvin-Benson-Bassham cycle). There are, at least, five additional carbon fixation pathways known to exist in autotrophic bacteria and archaea, which differ in reducing compounds, energy source, and oxygen sensitivity of enzymes. (i) The reductive citric acid cycle (Arnon-Buchanan cycle) is found in microaerophiles and anaerobes, such as green sulfur bacteria. In one complete turn of this cycle, four molecules of CO2 are fixed by the enzymes that are sensitive to oxygen, resulting in the production of one molecule of oxaloacetate, which is itself an intermediate of the cycle. (ii) The reductive acetyl-CoA pathway (Wood-Ljungdahl pathway) is found in strictly anaerobic bacteria and archaea (Proteobacteria, Planctomycetes, Spirochaetes, and Euryarchaeota), some of which are methane-forming. A bifunctional enzyme, carbon monoxide dehydrogenase/acetyl-CoA synthase, catalyzes the reactions from CO2 to CO and from CO2 to a methyl group, and then to generate acetyl-CoA. (iii) The 3-hydroxypropionate bicycle is found in some green non-sulphur bacteria of the family Chloroflexaceae. In one complete turn of this bicycle, three molecules of bicarbonate are converted into one molecule of pyruvate. In addition, this bicycle provides the secondary benefit of useful intermediates for biosynthesis: acetyl-CoA, glyoxylate, and succinyl-CoA. (iv) The hydroxypropionate-hydroxybutyrate cycle is found in aerobic Crenarchaeota, Acidianus, Metallosphaera, and Sulfolobales. Some of the intermediates and the carboxylation reactions are the same as in the 3-hydroxypropionate bicycle. One complete turn of this cycle generates two molecules of acetyl-CoA, one of which is reutilized in the the cycle and the other is removed for cell material biosynthesis. (v) The dicarboxylate-hydroxybutyrate cycle was named after its intermediates: succinate (a kind of dicarboxylate) and hydroxybutyrate. This cycle has been found only in Ignicoccus hospitals, a strictly anaerobic hyperthermophilic archaea. Recent genome study suggests that this cycle may exist in Desulfurococcales (to which Ignicoccus belongs) and Thermoproteales (a taxon close to the origin of archaea). The first half of the cycle, from acetyl-CoA to succinate-CoA, corresponds to the reductive citric acid cycle and the latter half of the cycle, from succinate-CoA to two molecules of acetyl-CoA, corresponds to the hydroxypropionate-hydroxybutyrate cycle.

Reactions:
- (S)-Methylmalonyl-CoA => (R)-Methylmalonyl-CoA. (R)-Methylmalonyl-CoA <=> (S)-Methylmalonyl-CoA (R02765, EC 5.1.99.1). Catalysed by methylmalonyl-CoA/ethylmalonyl-CoA epimerase: mce (Q4V65_32175).
- (R)-Methylmalonyl-CoA <=> Succinyl-CoA (R00833, EC 5.4.99.2). Catalysed by methylmalonyl-CoA mutase: Q4V65_42285.
- Succinate <=> Fumarate. Quinone + Succinate <=> Hydroquinone + Fumarate (R02164, EC 1.3.5.1). Catalysed by succinate dehydrogenase iron-sulfur subunit: Q4V65_36195; succinate dehydrogenase cytochrome b subunit: Q4V65_12425.
- L-Malyl-CoA <=> Acetyl-CoA + Glyoxylate (R00473, EC 4.1.3.24). Catalysed by malyl-CoA/(S)-citramalyl-CoA lyase: Q4V65_36590.
- Propanoyl-CoA => L-erythro-3-Methylmalyl-CoA. Propanoyl-CoA + Glyoxylate <=> L-erythro-3-Methylmalyl-CoA (R00934, EC 4.1.3.24). Catalysed by malyl-CoA/(S)-citramalyl-CoA lyase: Q4V65_36590.
- (3S)-Citramalyl-CoA <=> Acetyl-CoA + Pyruvate (R00237, EC 4.1.3.25). Catalysed by malyl-CoA/(S)-citramalyl-CoA lyase: Q4V65_36590.
- Acetoacetyl-CoA => Acetyl-CoA. 2 Acetyl-CoA <=> CoA + Acetoacetyl-CoA (R00238, EC 2.3.1.9). Catalysed by acetyl-CoA C-acetyltransferase: Q4V65_07650.
- Acetyl-CoA => Pyruvate. 2 Reduced ferredoxin + Acetyl-CoA + CO2 + 2 H+ <=> 2 Oxidized ferredoxin + Pyruvate + CoA (R01196, EC 1.2.7.11). Catalysed by 2-oxoglutarate/2-oxoacid ferredoxin oxidoreductase subunit beta: Q4V65_28740.
- Pyruvate => Phosphoenolpyruvate. ATP + Pyruvate + Orthophosphate <=> AMP + Phosphoenolpyruvate + Diphosphate (R00206, EC 2.7.9.1). Catalysed by pyruvate, orthophosphate dikinase: ppdK (Q4V65_06150).
- Succinate => Succinyl-CoA. ATP + Succinate + CoA <=> ADP + Orthophosphate + Succinyl-CoA (R00405, EC 6.2.1.5). Catalysed by succinyl-CoA synthetase alpha subunit: sucD (Q4V65_29745), sucD (Q4V65_40100); succinyl-CoA synthetase beta subunit: sucC (Q4V65_29740), sucC (Q4V65_40105).
- Succinyl-CoA => 2-Oxoglutarate. 2 Reduced ferredoxin + Succinyl-CoA + CO2 + 2 H+ <=> 2 Oxidized ferredoxin + 2-Oxoglutarate + CoA (R01197, EC 1.2.7.11, 1.2.7.3). Catalysed by 2-oxoglutarate/2-oxoacid ferredoxin oxidoreductase subunit beta: Q4V65_28740.
- 2-Oxoglutarate => Isocitrate. Isocitrate + NADP+ <=> 2-Oxoglutarate + CO2 + NADPH + H+ (R00267, EC 1.1.1.42). Catalysed by isocitrate dehydrogenase: Q4V65_29935.
- Isocitrate => cis-Aconitate. Isocitrate <=> cis-Aconitate + H2O (R01900, EC 4.2.1.3). Catalysed by aconitate hydratase A / 2-methylisocitrate dehydratase: acnA (Q4V65_41630).
- cis-Aconitate => Citrate. Citrate <=> cis-Aconitate + H2O (R01325, EC 4.2.1.3). Catalysed by aconitate hydratase A / 2-methylisocitrate dehydratase: acnA.
